L-lysine degradation via saccharopine pathway in Fusarium gaditjirri

Class: Amino-acid degradation. Proteins placed by automatic annotation (unreviewed entries).

Other members. Genes: FGADI_10006 (A0A8H4SYF5), FGADI_222 (A0A8H4X4D2)
